Pathway: Selenocompound metabolism - Leptopilina boulardi
KEGG pathway lbd00450
Organism: Leptopilina boulardi (Eukaryotes > Animals > Insects > Hymenoptera)
The steps and any description are KEGG's general ones. This genome's genes are matched to them by orthology.
Only part of this genome's gene assignments is listed here.
Class: Metabolism > Metabolism of other amino acids

Reactions
- Hydrogen selenide => Selenophosphoric acid. ATP + Hydrogen selenide + H2O <=> AMP + Selenophosphoric acid + Orthophosphate (R03595, EC 2.7.9.3). Catalysed by selenide, water dikinase: Sps1 (127277844).
- O-Phosphoseryl-tRNA(Sec) + Selenophosphoric acid => L-Selenocysteinyl-tRNA(Sec). O-Phosphoseryl-tRNA(Sec) + Selenophosphoric acid + H2O <=> L-Selenocysteinyl-tRNA(Sec) + 2 Orthophosphate (R08224, EC 2.9.1.2). Catalysed by O-phospho-L-seryl-tRNASec:L-selenocysteinyl-tRNA synthase: SecS (127289838).
- Se-Methyl-L-selenocysteine => Methaneselenol. Se-Methyl-L-selenocysteine + H2O <=> Pyruvate + Ammonia + Methaneselenol (R09366, EC 4.4.1.1, 4.4.1.13). Catalysed by kynurenine---oxoglutarate transaminase / cysteine-S-conjugate beta-lyase / glutamine---phenylpyruvate transaminase: Kyat (127277146); cystathionine gamma-lyase: Cth (127282660).
- Se-Methyl-L-selenocysteine => Methylselenopyruvate. Se-Methyl-L-selenocysteine + 4-Methylthio-2-oxobutanoic acid <=> Methylselenopyruvate + L-Methionine (R09373, EC 2.6.1.-). Catalysed by kynurenine---oxoglutarate transaminase / cysteine-S-conjugate beta-lyase / glutamine---phenylpyruvate transaminase: Kyat.
- L-Selenocystathionine => Selenohomocysteine. L-Selenocystathionine + H2O <=> Selenohomocysteine + Ammonia + Pyruvate (R04941, EC 4.4.1.13). Catalysed by kynurenine---oxoglutarate transaminase / cysteine-S-conjugate beta-lyase / glutamine---phenylpyruvate transaminase: Kyat.
- L-Selenomethionine => Methaneselenol. L-Selenomethionine + H2O <=> Methaneselenol + Ammonia + 2-Oxobutanoate (R04770, EC 4.4.1.1). Catalysed by cystathionine gamma-lyase: Cth.
- L-Selenomethionine => Selenomethionyl-tRNA(Met). ATP + L-Selenomethionine + tRNA(Met) <=> AMP + Diphosphate + Selenomethionyl-tRNA(Met) (R04773, EC 6.1.1.10). Catalysed by methionyl-tRNA synthetase: MetRS-m (127287887), MetRS (127290377).
- Selenite => Hydrogen selenide. Hydrogen selenide + 3 NADP+ + 3 H2O <=> Selenite + 3 NADPH + 5 H+ (R03596, EC 1.8.1.9). Catalysed by thioredoxin reductase (NADPH): Trxr1 (127287100).
- Methylselenic acid => Methaneselenol. 2 NADPH + 2 H+ + Methylselenic acid <=> 2 NADP+ + 2 H2O + Methaneselenol (R09372, EC 1.8.1.9). Catalysed by thioredoxin reductase (NADPH): Trxr1.
